# Cell cycle organisation > mitosis and meiosis > meiotic recombination > meiotic crossover > FANCM-MHF DNA remodeling complex > component MHF2

Organism: Cenchrus purpureus
Source: MapMan bin assignment (PLAZA 5.0)

Genes assigned to this bin (3):
- GWHGAORA023130
- GWHGAORA023144
- GWHGAORA061549

Identifier: 13.3.5.5.4.3
Parent bin: Cell cycle organisation > mitosis and meiosis > meiotic recombination > meiotic crossover > FANCM-MHF DNA remodeling complex
